MapMan bin: External stimuli response > light > UV-B light > photoreceptor (UVR8)
Species: Oryza sativa ssp. japonica
Database: MapMan bin assignment (PLAZA 5.0)
Identifier: 26.1.3.1
Parent bin: External stimuli response > light > UV-B light

Genes assigned to this bin (2):
- LOC4329648 (ultraviolet-B receptor UVR8)
- LOC4335903 (ultraviolet-B receptor UVR8)
